One subsystem of AGORA2 Lachnospiraceae nov ERR1022431, a genome-scale metabolic model of Lachnospiraceae nov ERR1022431, version 2.01: 168 reactions and 24 genes (part 1 of 2).
Reactions are grouped by the subsystem they have in other AGORA2 strains.

1. anteisoheptadecanoyl-UDP-glucosyltransferase (monoglucosyl)
   1,2-Dianteisoheptadecanoyl-sn-glycerol + UDPglucose <-> H+ + Monoglucosyl-1,2 dianteisoheptadecanoylglycerol + UDP  (cytoplasm)
   Genes: ERR1022431.contigs.RAST.CDS.1983

2. anteisoheptadecanoyl-UDP-glucosyltransferase (diglucosyl)
   Monoglucosyl-1,2 dianteisoheptadecanoylglycerol + UDPglucose <-> Diglucosyl-1,2 dianteisoheptadecanoylglycerol + H+ + UDP  (cytoplasm)
   Genes: ERR1022431.contigs.RAST.CDS.1983

3. 14-methyl-hexa-decanoyl-ACP[acyl-carrier-protein] transferase, EC 2.3.1.180
   14-methyl-hexa-decanoyl-ACP + CoA <-> acyl carrier protein + fa12coa,Anteiso-C17:0 CoA Anteisoheptadecanoyl-CoA  (cytoplasm)
   Genes: ERR1022431.contigs.RAST.CDS.2399 or ERR1022431.contigs.RAST.CDS.1153

4. 2-methylbutanoyl-CoA[acyl-carrier-protein] transferase, EC 2.3.1.180
   2-methylbutanoyl-CoA(4-) + acyl carrier protein <-> 2-methylbutanoyl-ACP,2-methylbutyryl-ACP + CoA  (cytoplasm)
   Genes: ERR1022431.contigs.RAST.CDS.1153 or ERR1022431.contigs.RAST.CDS.2399

5. 12-methyl-tetra-decanoyl-ACP[acyl-carrier-protein] transferase, EC 2.3.1.180
   12-methyl-tetra-decanoyl-ACP + CoA <-> acyl carrier protein + fa4coa,Anteiso-C15:0 CoA Anteisopentadecanoyl-CoA  (cytoplasm)
   Genes: ERR1022431.contigs.RAST.CDS.2399 or ERR1022431.contigs.RAST.CDS.1153

6. 2-methylpropionyl-CoA[acyl-carrier-protein] transferase, EC 2.3.1.180
   acyl carrier protein + isobutyryl-CoA(4-) <-> 2-methylpropionyl-ACP,isobutyryl-ACP + CoA  (cytoplasm)
   Genes: ERR1022431.contigs.RAST.CDS.2399 or ERR1022431.contigs.RAST.CDS.1153

7. 14-methyl-pentadecanoyl-ACP[acyl-carrier-protein] transferase, EC 2.3.1.180
   14-methyl-pentadecanoyl-ACP + CoA <-> acyl carrier protein + fa6coa,Iso-C16:0 CoA Isohexadecanoyl-CoA  (cytoplasm)
   Genes: ERR1022431.contigs.RAST.CDS.2399 or ERR1022431.contigs.RAST.CDS.1153

8. 15-methyl-hexa-decanoyl-ACP[acyl-carrier-protein] transferase, EC 2.3.1.180
   15-methyl-hexa-decanoyl-ACP + CoA <-> acyl carrier protein + fa11coa, Iso-C17:0 CoA Isoheptadecanoyl-CoA  (cytoplasm)
   Genes: ERR1022431.contigs.RAST.CDS.2399 or ERR1022431.contigs.RAST.CDS.1153

9. 13-methyl-tetra-decanoyl-ACP[acyl-carrier-protein] transferase, EC 2.3.1.180
   13-methyl-tetra-decanoyl-ACP + CoA <-> acyl carrier protein + fa3coa,Iso-C15:0 CoA Isopentadecanoyl-CoA  (cytoplasm)
   Genes: ERR1022431.contigs.RAST.CDS.2399 or ERR1022431.contigs.RAST.CDS.1153

10. 12-methyl-tridecanoyl-ACP[acyl-carrier-protein] transferase, EC 2.3.1.180
   12-methyl-tridecanoyl-ACP + CoA <-> acyl carrier protein + fa1coa,Iso-C14:0 CoA Isotetradecanoyl-CoA  (cytoplasm)
   Genes: ERR1022431.contigs.RAST.CDS.1153 or ERR1022431.contigs.RAST.CDS.2399

11. 3-methylbutanoyl-CoA[acyl-carrier-protein] transferase, EC 2.3.1.180
   acyl carrier protein + Isovaleryl-CoA <-> 3-methylbutanoyl-ACP,isovaleryl-ACP + CoA  (cytoplasm)
   Genes: ERR1022431.contigs.RAST.CDS.2399 or ERR1022431.contigs.RAST.CDS.1153

12. hexadecanoyl-ACP[acyl-carrier-protein] transferase, EC 2.3.1.180
   CoA + Palmitoyl-ACP (n-C16:0ACP) <-> acyl carrier protein + Palmitoyl-CoA (n-C16:0CoA)  (cytoplasm)
   Genes: ERR1022431.contigs.RAST.CDS.2399 or ERR1022431.contigs.RAST.CDS.1153

13. stearyl-ACP[acyl-carrier-protein] transferase, EC 2.3.1.180
   CoA + Octadecanoyl-ACP (n-C18:0ACP) <-> acyl carrier protein + Stearoyl-CoA (n-C18:0CoA)  (cytoplasm)
   Genes: ERR1022431.contigs.RAST.CDS.2399 or ERR1022431.contigs.RAST.CDS.1153

14. tetradecanoyl-ACP[acyl-carrier-protein] transferase, EC 2.3.1.180
   CoA + Myristoyl-ACP (n-C14:0ACP) <-> acyl carrier protein + Tetradecanoyl-CoA (n-C14:0CoA)  (cytoplasm)
   Genes: ERR1022431.contigs.RAST.CDS.1153 or ERR1022431.contigs.RAST.CDS.2399

15. myristoyl-1-acylglycerol-3-phosphate O-acyltransferase, EC 2.3.1.51
   1-tetradecanoyl-sn-glycerol 3-phosphate + Tetradecanoyl-CoA (n-C14:0CoA) -> CoA + 1,2-ditetradecanoyl-sn-glycerol 3-phosphate  (cytoplasm)
   Genes: ERR1022431.contigs.RAST.CDS.1694 or ERR1022431.contigs.RAST.CDS.1404

16. CDP-diacylglycerol synthetase (n-C14:0), EC 2.7.7.41
   CTP + H+ + 1,2-ditetradecanoyl-sn-glycerol 3-phosphate -> CDP-1,2-ditetradecanoylglycerol + Diphosphate  (cytoplasm)
   Genes: ERR1022431.contigs.RAST.CDS.1003

17. Phosphatidylglycerol synthase (n-C14:0), EC 2.7.8.5
   CDP-1,2-ditetradecanoylglycerol + Glycerol 3-phosphate -> CMP + H+ + Phosphatidylglycerophosphate (ditetradecanoyl, n-C14:0)  (cytoplasm)
   Genes: ERR1022431.contigs.RAST.CDS.3176 or ERR1022431.contigs.RAST.CDS.3636 or ERR1022431.contigs.RAST.CDS.1366

18. phosphatidylglycerol phosphate phosphatase (n-C14:0), EC 3.1.3.27
   H2O + Phosphatidylglycerophosphate (ditetradecanoyl, n-C14:0) -> Phosphatidylglycerol (ditetradecanoyl, n-C14:0) + phosphate  (cytoplasm)
   Genes: ERR1022431.contigs.RAST.CDS.897

19. myristoyl-cardiolipin synthase, EC 2.7.8.-
   2 Phosphatidylglycerol (ditetradecanoyl, n-C14:0) <-> cardiolipin (tetratetradecanoyl, n-C14:0) + Glycerol  (cytoplasm)
   Genes: ERR1022431.contigs.RAST.CDS.1957 or ERR1022431.contigs.RAST.CDS.3643

20. palmitoyl-cardiolipin synthase, EC 2.7.8.-
   2 Phosphatidylglycerol (dihexadecanoyl, n-C16:0) <-> cardiolipin (tetrahexadecanoyl, n-C16:0) + Glycerol  (cytoplasm)
   Genes: ERR1022431.contigs.RAST.CDS.3643 or ERR1022431.contigs.RAST.CDS.1957

21. stearoyl-cardiolipin synthase, EC 2.7.8.-
   2 Phosphatidylglycerol (dioctadecanoyl, n-C18:0) <-> cardiolipin (tetraoctadecanoyl, n-C18:0) + Glycerol  (cytoplasm)
   Genes: ERR1022431.contigs.RAST.CDS.1957 or ERR1022431.contigs.RAST.CDS.3643

22. anteisopentadecanoyl-cardiolipin synthase, EC 2.7.8.-
   2 Phosphatidylglycerol (12-methyl-tetradecanoyl, anteiso-C15) <-> cardiolipin (12-methyl-tetradecanoyl, anteiso-C15) + Glycerol  (cytoplasm)
   Genes: ERR1022431.contigs.RAST.CDS.3643 or ERR1022431.contigs.RAST.CDS.1957

23. anteisoheptadecanoyl-cardiolipin synthase, EC 2.7.8.-
   2 Phosphatidylglycerol (14-methyl-hexadecanoyl, anteiso-C17) <-> cardiolipin (14-methyl-hexadecanoyl, anteiso-C17) + Glycerol  (cytoplasm)
   Genes: ERR1022431.contigs.RAST.CDS.1957 or ERR1022431.contigs.RAST.CDS.3643

24. isotetradecanoyl-cardiolipin synthase, EC 2.7.8.-
   2 Phosphatidylglycerol (12-methyltridecanoyl, iso-C14) <-> cardiolipin (12-methyl-tridecanoyl, iso-C14) + Glycerol  (cytoplasm)
   Genes: ERR1022431.contigs.RAST.CDS.3643 or ERR1022431.contigs.RAST.CDS.1957

25. isopentadecanoyl-cardiolipin synthase, EC 2.7.8.-
   2 Phosphatidylglycerol (13-methyltetradecanoyl, iso-C15) <-> cardiolipin (13-methyl-tetradecanoyl, iso-C15) + Glycerol  (cytoplasm)
   Genes: ERR1022431.contigs.RAST.CDS.1957 or ERR1022431.contigs.RAST.CDS.3643

26. isohexadecanoyl-cardiolipin synthase, EC 2.7.8.-
   2 Phosphatidylglycerol (14-methylpentadecanoyl, iso-C16) <-> cardiolipin (14-methyl-pentadecanoyl, iso-C16) + Glycerol  (cytoplasm)
   Genes: ERR1022431.contigs.RAST.CDS.1957 or ERR1022431.contigs.RAST.CDS.3643

27. isoheptadecanoyl-cardiolipin synthase, EC 2.7.8.-
   2 Phosphatidylglycerol (15-methyl-hexadecanoyl, iso-C17) <-> cardiolipin (15-methyl-hexadecanoyl, iso-C17) + Glycerol  (cytoplasm)
   Genes: ERR1022431.contigs.RAST.CDS.1957 or ERR1022431.contigs.RAST.CDS.3643

28. Glycerol Kinase, EC 2.7.1.30
   ATP + Glycerol -> ADP + Glycerol 3-phosphate + H+  (cytoplasm)
   Genes: ERR1022431.contigs.RAST.CDS.2194

29. glycerol-3-phosphate acyltransferase (C12:0), EC 2.3.1.15
   Dodecanoyl-ACP (n-C12:0ACP) + Glycerol 3-phosphate -> 1-acyl-sn-glycerol 3-phosphate(2-) + acyl carrier protein  (cytoplasm)
   Genes: ERR1022431.contigs.RAST.CDS.2322 and (ERR1022431.contigs.RAST.CDS.1984 or ERR1022431.contigs.RAST.CDS.2734)

30. 1-tetradecanoyl-sn-glycerol 3-phosphate O-acyltransferase (n-C12:0), EC 2.3.1.51
   1-acyl-sn-glycerol 3-phosphate(2-) + Dodecanoyl-ACP (n-C12:0ACP) -> acyl carrier protein + 1,2-didodecanoyl-sn-glycerol 3-phosphate  (cytoplasm)
   Genes: ERR1022431.contigs.RAST.CDS.1404 or ERR1022431.contigs.RAST.CDS.1694

31. CDP-diacylglycerol synthetase (n-C12:0), EC 2.7.7.41
   CTP + H+ + 1,2-didodecanoyl-sn-glycerol 3-phosphate -> CDP-1,2-didodecanoylglycerol + Diphosphate  (cytoplasm)
   Genes: ERR1022431.contigs.RAST.CDS.1003

32. Phosphatidylglycerol synthase (n-C12:0), EC 2.7.8.5
   CDP-1,2-didodecanoylglycerol + Glycerol 3-phosphate -> CMP + H+ + Phosphatidylglycerophosphate (didodecanoyl, n-C12:0)  (cytoplasm)
   Genes: ERR1022431.contigs.RAST.CDS.3176 or ERR1022431.contigs.RAST.CDS.3636 or ERR1022431.contigs.RAST.CDS.1366

33. phosphatidylglycerol phosphate phosphatase (n-C14:0), EC 3.1.3.27
   H2O + Phosphatidylglycerophosphate (didodecanoyl, n-C12:0) -> Phosphatidylglycerol (didodecanoyl, n-C12:0) + phosphate  (cytoplasm)
   Genes: ERR1022431.contigs.RAST.CDS.897

34. Phosphatidylserine syntase (n-C12:0), EC 2.7.8.8
   CDP-1,2-didodecanoylglycerol + L-serine -> CMP + H+ + phosphatidylserine (didodecanoyl, n-C12:0)  (cytoplasm)
   Genes: ERR1022431.contigs.RAST.CDS.313

35. Phosphatidylserine decarboxylase (n-C12:0), EC 4.1.1.65
   H+ + phosphatidylserine (didodecanoyl, n-C12:0) -> CO2 + phosphatidylethanolamine (didodecanoyl, n-C12:0)  (cytoplasm)
   Genes: ERR1022431.contigs.RAST.CDS.312

36. Lysophospholipase L1 (2-acylglycerophosphotidate, n-C12:0), EC 3.1.1.5
   1-acyl-sn-glycerol 3-phosphate(2-) + H2O -> laurate + Glycerol 3-phosphate + H+  (cytoplasm)
   Genes: ERR1022431.contigs.RAST.CDS.853 or ERR1022431.contigs.RAST.CDS.3121 or ERR1022431.contigs.RAST.CDS.1164

37. glycerol-3-phosphate acyltransferase (C14:0), EC 2.3.1.15
   Glycerol 3-phosphate + Myristoyl-ACP (n-C14:0ACP) -> 1-tetradecanoyl-sn-glycerol 3-phosphate + acyl carrier protein  (cytoplasm)
   Genes: (ERR1022431.contigs.RAST.CDS.2734 or ERR1022431.contigs.RAST.CDS.1984) and ERR1022431.contigs.RAST.CDS.2322

38. 1-tetradecanoyl-sn-glycerol 3-phosphate O-acyltransferase (n-C14:0), EC 2.3.1.51
   1-tetradecanoyl-sn-glycerol 3-phosphate + Myristoyl-ACP (n-C14:0ACP) -> acyl carrier protein + 1,2-ditetradecanoyl-sn-glycerol 3-phosphate  (cytoplasm)
   Genes: ERR1022431.contigs.RAST.CDS.1694 or ERR1022431.contigs.RAST.CDS.1404

39. Lysophospholipase L1 (2-acylglycerophosphotidate, n-C14:0), EC 3.1.1.5
   1-tetradecanoyl-sn-glycerol 3-phosphate + H2O -> Glycerol 3-phosphate + H+ + tetradecanoate (n-C14:0)  (cytoplasm)
   Genes: ERR1022431.contigs.RAST.CDS.853 or ERR1022431.contigs.RAST.CDS.3121 or ERR1022431.contigs.RAST.CDS.1164

40. glycerol-3-phosphate acyltransferase (C14:1), EC 2.3.1.15
   Glycerol 3-phosphate + cis-tetradec-7-enoyl-[acyl-carrier protein] (n-C14:1) -> 1-tetradec-7-enoyl-sn-glycerol 3-phosphate + acyl carrier protein  (cytoplasm)
   Genes: (ERR1022431.contigs.RAST.CDS.2734 or ERR1022431.contigs.RAST.CDS.1984) and ERR1022431.contigs.RAST.CDS.2322

41. 1-tetradec-7-enoyl-sn-glycerol 3-phosphate O-acyltransferase (n-C14:1), EC 2.3.1.51
   1-tetradec-7-enoyl-sn-glycerol 3-phosphate + cis-tetradec-7-enoyl-[acyl-carrier protein] (n-C14:1) -> acyl carrier protein + 1,2-ditetradec-7-enoyl-sn-glycerol 3-phosphate  (cytoplasm)
   Genes: ERR1022431.contigs.RAST.CDS.1694 or ERR1022431.contigs.RAST.CDS.1404

42. CDP-diacylglycerol synthetase (n-C14:1), EC 2.7.7.41
   CTP + H+ + 1,2-ditetradec-7-enoyl-sn-glycerol 3-phosphate -> CDP-1,2-ditetradec-7-enoylglycerol + Diphosphate  (cytoplasm)
   Genes: ERR1022431.contigs.RAST.CDS.1003

43. Phosphatidylglycerol synthase (n-C14:1), EC 2.7.8.5
   CDP-1,2-ditetradec-7-enoylglycerol + Glycerol 3-phosphate -> CMP + H+ + Phosphatidylglycerophosphate (ditetradec-7-enoyl, n-C14:1)  (cytoplasm)
   Genes: ERR1022431.contigs.RAST.CDS.1366 or ERR1022431.contigs.RAST.CDS.3176 or ERR1022431.contigs.RAST.CDS.3636

44. phosphatidylglycerol phosphate phosphatase (n-C14:1), EC 3.1.3.27
   H2O + Phosphatidylglycerophosphate (ditetradec-7-enoyl, n-C14:1) -> Phosphatidylglycerol (ditetradec-7-enoyl, n-C14:1) + phosphate  (cytoplasm)
   Genes: ERR1022431.contigs.RAST.CDS.897

45. Phosphatidylserine syntase (n-C14:1), EC 2.7.8.8
   CDP-1,2-ditetradec-7-enoylglycerol + L-serine -> CMP + H+ + phosphatidylserine (ditetradec-7-enoyl, n-C14:1)  (cytoplasm)
   Genes: ERR1022431.contigs.RAST.CDS.313

46. Phosphatidylserine decarboxylase (n-C14:1), EC 4.1.1.65
   H+ + phosphatidylserine (ditetradec-7-enoyl, n-C14:1) -> CO2 + phosphatidylethanolamine (ditetradec-7-enoyl, n-C14:1)  (cytoplasm)
   Genes: ERR1022431.contigs.RAST.CDS.312

47. Lysophospholipase L1 (2-acylglycerophosphotidate, n-C14:1), EC 3.1.1.5
   1-tetradec-7-enoyl-sn-glycerol 3-phosphate + H2O -> Glycerol 3-phosphate + H+ + tetradecenoate (n-C14:1)  (cytoplasm)
   Genes: ERR1022431.contigs.RAST.CDS.853 or ERR1022431.contigs.RAST.CDS.3121 or ERR1022431.contigs.RAST.CDS.1164

48. glycerol-3-phosphate acyltransferase (C16:0), EC 2.3.1.15
   Glycerol 3-phosphate + Palmitoyl-ACP (n-C16:0ACP) -> 1-hexadecanoyl-sn-glycerol 3-phosphate + acyl carrier protein  (cytoplasm)
   Genes: ERR1022431.contigs.RAST.CDS.2322 and (ERR1022431.contigs.RAST.CDS.1984 or ERR1022431.contigs.RAST.CDS.2734)

49. palmitoyl-1-acylglycerol-3-phosphate O-acyltransferase, EC 2.3.1.51
   1-hexadecanoyl-sn-glycerol 3-phosphate + Palmitoyl-CoA (n-C16:0CoA) -> CoA + 1,2-dihexadecanoyl-sn-glycerol 3-phosphate  (cytoplasm)
   Genes: ERR1022431.contigs.RAST.CDS.1404 or ERR1022431.contigs.RAST.CDS.1694

50. CDP-diacylglycerol synthetase (n-C16:0), EC 2.7.7.41
   CTP + H+ + 1,2-dihexadecanoyl-sn-glycerol 3-phosphate -> CDP-1,2-dihexadecanoylglycerol + Diphosphate  (cytoplasm)
   Genes: ERR1022431.contigs.RAST.CDS.1003

51. Phosphatidylglycerol synthase (n-C16:0), EC 2.7.8.5
   CDP-1,2-dihexadecanoylglycerol + Glycerol 3-phosphate -> CMP + H+ + Phosphatidylglycerophosphate (dihexadecanoyl, n-C16:0)  (cytoplasm)
   Genes: ERR1022431.contigs.RAST.CDS.1366 or ERR1022431.contigs.RAST.CDS.3176 or ERR1022431.contigs.RAST.CDS.3636

52. phosphatidylglycerol phosphate phosphatase (n-C16:0), EC 3.1.3.27
   H2O + Phosphatidylglycerophosphate (dihexadecanoyl, n-C16:0) -> Phosphatidylglycerol (dihexadecanoyl, n-C16:0) + phosphate  (cytoplasm)
   Genes: ERR1022431.contigs.RAST.CDS.897

53. Phosphatidylserine syntase (n-C16:0), EC 2.7.8.8
   CDP-1,2-dihexadecanoylglycerol + L-serine -> CMP + H+ + phosphatidylserine (dihexadecanoyl, n-C16:0)  (cytoplasm)
   Genes: ERR1022431.contigs.RAST.CDS.313

54. Phosphatidylserine decarboxylase (n-C16:0), EC 4.1.1.65
   H+ + phosphatidylserine (dihexadecanoyl, n-C16:0) -> CO2 + phosphatidylethanolamine (dihexadecanoyl, n-C16:0)  (cytoplasm)
   Genes: ERR1022431.contigs.RAST.CDS.312

55. 1-hexadecanoyl-sn-glycerol 3-phosphate O-acyltransferase (n-C16:0), EC 2.3.1.51
   1-hexadecanoyl-sn-glycerol 3-phosphate + Palmitoyl-ACP (n-C16:0ACP) -> acyl carrier protein + 1,2-dihexadecanoyl-sn-glycerol 3-phosphate  (cytoplasm)
   Genes: ERR1022431.contigs.RAST.CDS.1694 or ERR1022431.contigs.RAST.CDS.1404

56. Lysophospholipase L1 (2-acylglycerophosphotidate, n-C16:0), EC 3.1.1.5
   1-hexadecanoyl-sn-glycerol 3-phosphate + H2O -> Glycerol 3-phosphate + H+ + Hexadecanoate (n-C16:0)  (cytoplasm)
   Genes: ERR1022431.contigs.RAST.CDS.853 or ERR1022431.contigs.RAST.CDS.3121 or ERR1022431.contigs.RAST.CDS.1164

57. glycerol-3-phosphate acyltransferase (C16:1), EC 2.3.1.15
   Glycerol 3-phosphate + cis-hexadec-9-enoyl-[acyl-carrier protein] (n-C16:1) -> 1-hexadec-9-enoyl-sn-glycerol 3-phosphate + acyl carrier protein  (cytoplasm)
   Genes: (ERR1022431.contigs.RAST.CDS.2734 or ERR1022431.contigs.RAST.CDS.1984) and ERR1022431.contigs.RAST.CDS.2322

58. 1-hexadec-7-enoyl-sn-glycerol 3-phosphate O-acyltransferase (n-C16:1), EC 2.3.1.51
   1-hexadec-9-enoyl-sn-glycerol 3-phosphate + cis-hexadec-9-enoyl-[acyl-carrier protein] (n-C16:1) -> acyl carrier protein + 1,2-dihexadec-9-enoyl-sn-glycerol 3-phosphate  (cytoplasm)
   Genes: ERR1022431.contigs.RAST.CDS.1404 or ERR1022431.contigs.RAST.CDS.1694

59. CDP-diacylglycerol synthetase (n-C16:1), EC 2.7.7.41
   CTP + H+ + 1,2-dihexadec-9-enoyl-sn-glycerol 3-phosphate -> CDP-1,2-dihexadec-9-enoylglycerol + Diphosphate  (cytoplasm)
   Genes: ERR1022431.contigs.RAST.CDS.1003

60. Phosphatidylglycerol synthase (n-C16:1), EC 2.7.8.5
   CDP-1,2-dihexadec-9-enoylglycerol + Glycerol 3-phosphate -> CMP + H+ + Phosphatidylglycerophosphate (dihexadec-9-enoyl, n-C16:1)  (cytoplasm)
   Genes: ERR1022431.contigs.RAST.CDS.1366 or ERR1022431.contigs.RAST.CDS.3176 or ERR1022431.contigs.RAST.CDS.3636

61. phosphatidylglycerol phosphate phosphatase (n-C16:1), EC 3.1.3.27
   H2O + Phosphatidylglycerophosphate (dihexadec-9-enoyl, n-C16:1) -> Phosphatidylglycerol (dihexadec-9-enoyl, n-C16:1) + phosphate  (cytoplasm)
   Genes: ERR1022431.contigs.RAST.CDS.897

62. Phosphatidylserine syntase (n-C16:1), EC 2.7.8.8
   CDP-1,2-dihexadec-9-enoylglycerol + L-serine -> CMP + H+ + phosphatidylserine (dihexadec-9-enoyl, n-C16:1)  (cytoplasm)
   Genes: ERR1022431.contigs.RAST.CDS.313

63. Phosphatidylserine decarboxylase (n-C16:1), EC 4.1.1.65
   H+ + phosphatidylserine (dihexadec-9-enoyl, n-C16:1) -> CO2 + phosphatidylethanolamine (dihexadec-9enoyl, n-C16:1)  (cytoplasm)
   Genes: ERR1022431.contigs.RAST.CDS.312

64. Lysophospholipase L1 (2-acylglycerophosphotidate, n-C16:1), EC 3.1.1.5
   1-hexadec-9-enoyl-sn-glycerol 3-phosphate + H2O -> Glycerol 3-phosphate + H+ + Hexadecenoate (n-C16:1)  (cytoplasm)
   Genes: ERR1022431.contigs.RAST.CDS.853 or ERR1022431.contigs.RAST.CDS.3121 or ERR1022431.contigs.RAST.CDS.1164

65. glycerol-3-phosphate acyltransferase (C18:0), EC 2.3.1.15
   Glycerol 3-phosphate + Octadecanoyl-ACP (n-C18:0ACP) -> 1-octadecanoyl-sn-glycerol 3-phosphate + acyl carrier protein  (cytoplasm)
   Genes: (ERR1022431.contigs.RAST.CDS.2734 or ERR1022431.contigs.RAST.CDS.1984) and ERR1022431.contigs.RAST.CDS.2322

66. stearoyl-1-acylglycerol-3-phosphate O-acyltransferase, EC 2.3.1.51
   1-octadecanoyl-sn-glycerol 3-phosphate + Stearoyl-CoA (n-C18:0CoA) -> CoA + 1,2-dioctadecanoyl-sn-glycerol 3-phosphate  (cytoplasm)
   Genes: ERR1022431.contigs.RAST.CDS.1404 or ERR1022431.contigs.RAST.CDS.1694

67. CDP-diacylglycerol synthetase (n-C18:0), EC 2.7.7.41
   CTP + H+ + 1,2-dioctadecanoyl-sn-glycerol 3-phosphate -> CDP-1,2-dioctadecanoylglycerol + Diphosphate  (cytoplasm)
   Genes: ERR1022431.contigs.RAST.CDS.1003

68. Phosphatidylglycerol synthase (n-C18:0), EC 2.7.8.5
   CDP-1,2-dioctadecanoylglycerol + Glycerol 3-phosphate -> CMP + H+ + Phosphatidylglycerophosphate (dioctadecanoyl, n-C18:0)  (cytoplasm)
   Genes: ERR1022431.contigs.RAST.CDS.3176 or ERR1022431.contigs.RAST.CDS.3636 or ERR1022431.contigs.RAST.CDS.1366

69. phosphatidylglycerol phosphate phosphatase (n-C18:0), EC 3.1.3.27
   H2O + Phosphatidylglycerophosphate (dioctadecanoyl, n-C18:0) -> Phosphatidylglycerol (dioctadecanoyl, n-C18:0) + phosphate  (cytoplasm)
   Genes: ERR1022431.contigs.RAST.CDS.897

70. Phosphatidylserine syntase (n-C18:0), EC 2.7.8.8
   CDP-1,2-dioctadecanoylglycerol + L-serine -> CMP + H+ + phosphatidylserine (dioctadecanoyl, n-C18:0)  (cytoplasm)
   Genes: ERR1022431.contigs.RAST.CDS.313

71. Phosphatidylserine decarboxylase (n-C18:0), EC 4.1.1.65
   H+ + phosphatidylserine (dioctadecanoyl, n-C18:0) -> CO2 + phosphatidylethanolamine (dioctadecanoyl, n-C18:0)  (cytoplasm)
   Genes: ERR1022431.contigs.RAST.CDS.312

72. 1-octadecanoyl-sn-glycerol 3-phosphate O-acyltransferase (n-C18:0), EC 2.3.1.51
   1-octadecanoyl-sn-glycerol 3-phosphate + Octadecanoyl-ACP (n-C18:0ACP) -> acyl carrier protein + 1,2-dioctadecanoyl-sn-glycerol 3-phosphate  (cytoplasm)
   Genes: ERR1022431.contigs.RAST.CDS.1694 or ERR1022431.contigs.RAST.CDS.1404

73. Lysophospholipase L1 (2-acylglycerophosphotidate, n-C18:0), EC 3.1.1.5
   1-octadecanoyl-sn-glycerol 3-phosphate + H2O -> Glycerol 3-phosphate + H+ + octadecanoate (n-C18:0)  (cytoplasm)
   Genes: ERR1022431.contigs.RAST.CDS.853 or ERR1022431.contigs.RAST.CDS.3121 or ERR1022431.contigs.RAST.CDS.1164

74. glycerol-3-phosphate acyltransferase (C18:1), EC 2.3.1.15
   Glycerol 3-phosphate + cis-octadec-11-enoyl-[acyl-carrier protein] (n-C18:1) -> 1-octadec-11-enoyl-sn-glycerol 3-phosphate + acyl carrier protein  (cytoplasm)
   Genes: ERR1022431.contigs.RAST.CDS.2322 and (ERR1022431.contigs.RAST.CDS.1984 or ERR1022431.contigs.RAST.CDS.2734)

75. 1-octadec-7-enoyl-sn-glycerol 3-phosphate O-acyltransferase (n-C18:1), EC 2.3.1.51
   1-octadec-11-enoyl-sn-glycerol 3-phosphate + cis-octadec-11-enoyl-[acyl-carrier protein] (n-C18:1) -> acyl carrier protein + 1,2-dioctadec-11-enoyl-sn-glycerol 3-phosphate  (cytoplasm)
   Genes: ERR1022431.contigs.RAST.CDS.1694 or ERR1022431.contigs.RAST.CDS.1404

76. CDP-diacylglycerol synthetase (n-C18:1), EC 2.7.7.41
   CTP + H+ + 1,2-dioctadec-11-enoyl-sn-glycerol 3-phosphate -> CDP-1,2-dioctadec-11-enoylglycerol + Diphosphate  (cytoplasm)
   Genes: ERR1022431.contigs.RAST.CDS.1003

77. Phosphatidylglycerol synthase (n-C18:1), EC 2.7.8.5
   CDP-1,2-dioctadec-11-enoylglycerol + Glycerol 3-phosphate -> CMP + H+ + Phosphatidylglycerophosphate (dioctadec-11-enoyl, n-C18:1)  (cytoplasm)
   Genes: ERR1022431.contigs.RAST.CDS.1366 or ERR1022431.contigs.RAST.CDS.3176 or ERR1022431.contigs.RAST.CDS.3636

78. phosphatidylglycerol phosphate phosphatase (n-C18:1), EC 3.1.3.27
   H2O + Phosphatidylglycerophosphate (dioctadec-11-enoyl, n-C18:1) -> Phosphatidylglycerol (dioctadec-11-enoyl, n-C18:1) + phosphate  (cytoplasm)
   Genes: ERR1022431.contigs.RAST.CDS.897

79. Phosphatidylserine syntase (n-C18:1), EC 2.7.8.8
   CDP-1,2-dioctadec-11-enoylglycerol + L-serine -> CMP + H+ + phosphatidylserine (dioctadec-11-enoyl, n-C18:1)  (cytoplasm)
   Genes: ERR1022431.contigs.RAST.CDS.313

80. Phosphatidylserine decarboxylase (n-C18:1), EC 4.1.1.65
   H+ + phosphatidylserine (dioctadec-11-enoyl, n-C18:1) -> CO2 + phosphatidylethanolamine (dioctadec-11-enoyl, n-C18:1)  (cytoplasm)
   Genes: ERR1022431.contigs.RAST.CDS.312

81. Lysophospholipase L1 (2-acylglycerophosphotidate, n-C18:1), EC 3.1.1.5
   1-octadec-11-enoyl-sn-glycerol 3-phosphate + H2O -> Glycerol 3-phosphate + H+ + octadecenoate (n-C18:1)  (cytoplasm)
   Genes: ERR1022431.contigs.RAST.CDS.853 or ERR1022431.contigs.RAST.CDS.1164 or ERR1022431.contigs.RAST.CDS.3121

82. anteisopentadecanoyl-glycerol-3-phosphate O-acyltransferase, EC 2.3.1.15
   fa4coa,Anteiso-C15:0 CoA Anteisopentadecanoyl-CoA + Glycerol 3-phosphate + H+ -> 1-anteisopentadecanoyl-sn-glycerol 3-phosphate (12-methyl-tetradecanoyl, anteiso-C15) + CoA  (cytoplasm)
   Genes: ERR1022431.contigs.RAST.CDS.2322 and (ERR1022431.contigs.RAST.CDS.2734 or ERR1022431.contigs.RAST.CDS.1984)

83. anteisopentadecanoyl-1-acylglycerol-3-phosphate O-acyltransferase, EC 2.3.1.51
   1-anteisopentadecanoyl-sn-glycerol 3-phosphate (12-methyl-tetradecanoyl, anteiso-C15) + fa4coa,Anteiso-C15:0 CoA Anteisopentadecanoyl-CoA -> CoA + H+ + 1,2-dianteisopentadecanoyl-sn-glycerol 3-phosphate (12-methyl-tetradecanoyl, anteiso-C15)  (cytoplasm)
   Genes: ERR1022431.contigs.RAST.CDS.1404 or ERR1022431.contigs.RAST.CDS.1694

84. anteisopentadecanoyl-phosphatidate cytidylyltransferase, EC 2.7.7.41
   CTP + H+ + 1,2-dianteisopentadecanoyl-sn-glycerol 3-phosphate (12-methyl-tetradecanoyl, anteiso-C15) -> CDP-1,2-dianteisopentadecanoylglycerol (12-methyl-tetradecanoyl, anteiso-C15) + Diphosphate  (cytoplasm)
   Genes: ERR1022431.contigs.RAST.CDS.1003

85. anteisopentadecanoyl-CDPdiacylglycerolsn-glycerol-3-phosphate 3-phosphatidyltransferase, EC 2.7.8.5
   CDP-1,2-dianteisopentadecanoylglycerol (12-methyl-tetradecanoyl, anteiso-C15) + Glycerol 3-phosphate -> CMP + H+ + Phosphatidylglycerophosphate (12-methyl-tetradecanoyl, anteiso-C15)  (cytoplasm)
   Genes: ERR1022431.contigs.RAST.CDS.1366 or ERR1022431.contigs.RAST.CDS.3636 or ERR1022431.contigs.RAST.CDS.3176

86. anteisopentadecanoyl-Phosphatidylglycerophosphate phosphohydrolase, EC 3.1.3.27
   H2O + Phosphatidylglycerophosphate (12-methyl-tetradecanoyl, anteiso-C15) -> Phosphatidylglycerol (12-methyl-tetradecanoyl, anteiso-C15) + phosphate  (cytoplasm)
   Genes: ERR1022431.contigs.RAST.CDS.897

87. anteisopentadecanoyl-CDPdiacylglycerol-serine O-phosphatidyltransferase, EC 2.7.8.8
   CDP-1,2-dianteisopentadecanoylglycerol (12-methyl-tetradecanoyl, anteiso-C15) + L-serine -> CMP + H+ + Phosphatidylserine (12-methyl-tetradecanoyl, anteiso-C15)  (cytoplasm)
   Genes: ERR1022431.contigs.RAST.CDS.313

88. anteisopentadecanoyl-phosphatidylserine decarboxylase, EC 4.1.1.65
   H+ + Phosphatidylserine (12-methyl-tetradecanoyl, anteiso-C15) -> CO2 + Phosphatidylethanolamine (12-methyl-tetradecanoyl, anteiso-C15)  (cytoplasm)
   Genes: ERR1022431.contigs.RAST.CDS.312

89. anteisoheptadecanoyl-glycerol-3-phosphate O-acyltransferase, EC 2.3.1.15
   fa12coa,Anteiso-C17:0 CoA Anteisoheptadecanoyl-CoA + Glycerol 3-phosphate -> 1-anteisoheptadecanoyl-sn-glycerol 3-phosphate (14-methyl-hexadecanoyl, anteiso-C17) + CoA  (cytoplasm)
   Genes: ERR1022431.contigs.RAST.CDS.2322 and (ERR1022431.contigs.RAST.CDS.2734 or ERR1022431.contigs.RAST.CDS.1984)

Subsystem: Glycerophospholipid metabolism